KBase model GCF_000327505.1: Glycerophospholipid metabolism
Organism: Candidatus Aciduliprofundum sp. MAR08-339
20 reactions and 4 genes.
The model file names no subsystems; reactions are grouped by the subsystem or pathway that their identifiers have in BiGG, VMH, KEGG or MetaCyc, so a group may be only a fragment of its pathway.

1. CDP-diacylglycerol synthetase (n-C14:1), EC 2.7.7.41
   CTP + 1,2-ditetradec-7-enoyl-sn-glycerol 3-phosphate <=> PPi + H+ + CDP-1,2-ditetradec-7-enoylglycerol  (cytosol)
   Genes: ACIM339_RS05895

2. Phosphatidylglycerol synthase (n-C14:1), EC 2.7.8.5
   Glycerol-3-phosphate + CDP-1,2-ditetradec-7-enoylglycerol <=> CMP + Phosphatidylglycerophosphate ditetradec-7-enoyl  (cytosol)
   Genes: ACIM339_RS06525

3. Glycerophosphodiester phosphodiesterase (Glycerophosphoglycerol), EC 3.1.4.46
   H2O + Glycerophosphoglycerol => H+ + Glycerol-3-phosphate + Glycerol  (cytosol)
   Genes: ACIM339_RS04585 and ACIM339_RS00605

4. Phosphatidylglycerol synthase (n-C16:0), EC 2.7.8.5
   Glycerol-3-phosphate + CDP-1,2-dihexadecanoylglycerol <=> CMP + Phosphatidylglycerophosphate dihexadecanoyl  (cytosol)
   Genes: ACIM339_RS06525

5. Phosphatidylglycerol synthase (n-C18:1), EC 2.7.8.5
   Glycerol-3-phosphate + CDP-1,2-dioctadec-11-enoylglycerol <=> CMP + Phosphatidylglycerophosphate dioctadec-11-enoyl  (cytosol)
   Genes: ACIM339_RS06525

6. Phosphatidylglycerol synthase (n-C18:0), EC 2.7.8.5
   Glycerol-3-phosphate + CDP-1,2-dioctadecanoylglycerol <=> CMP + Phosphatidylglycerophosphate dioctadecanoyl  (cytosol)
   Genes: ACIM339_RS06525

7. phosphatidylglycerol phosphate phosphatase (n-C18:0), EC 3.1.3.27
   H2O + Phosphatidylglycerophosphate dioctadecanoyl => Phosphate + H+ + Phosphatidylglycerol dioctadecanoyl  (cytosol)

8. sn-Glycero-3-phosphoethanolamine glycerophosphohydrolase, EC 3.1.4.2, 3.1.4.46
   H2O + Glycerophosphoethanolamine <=> H+ + Glycerol-3-phosphate + Aminoethanol  (cytosol)
   Genes: ACIM339_RS04585 and ACIM339_RS00605

9. Phosphatidylglycerol synthase (n-C14:0), EC 2.7.8.5
   Glycerol-3-phosphate + CDP-1,2-ditetradecanoylglycerol <=> CMP + Phosphatidylglycerophosphate ditetradecanoyl  (cytosol)
   Genes: ACIM339_RS06525

10. Phosphatidylglycerol synthase (n-C12:0), EC 2.7.8.5
   Glycerol-3-phosphate + CDP-1,2-didodecanoylglycerol <=> CMP + Phosphatidylglycerophosphate didodecanoyl  (cytosol)
   Genes: ACIM339_RS06525

11. Phosphatidylglycerol synthase (n-C16:1), EC 2.7.8.5
   Glycerol-3-phosphate + CDP-1,2-dihexadec-9-enoylglycerol <=> CMP + Phosphatidylglycerophosphate dihexadec-9-enoyl  (cytosol)
   Genes: ACIM339_RS06525

12. sn-Glycero-3-phosphocholine glycerophosphohydrolase, EC 3.1.4.2, 3.1.4.46
   H2O + Glycerophosphocholine => H+ + Glycerol-3-phosphate + Choline  (cytosol)
   Genes: ACIM339_RS04585 and ACIM339_RS00605

13. CDP-diacylglycerol synthetase (n-C18:0), EC 2.7.7.41
   CTP + 1,2-dioctadecanoyl-sn-glycerol 3-phosphate <=> PPi + H+ + CDP-1,2-dioctadecanoylglycerol  (cytosol)
   Genes: ACIM339_RS05895

14. CDP-diacylglycerol synthetase (n-C12:0), EC 2.7.7.41
   CTP + 1,2-didodecanoyl-sn-glycerol 3-phosphate <=> PPi + H+ + CDP-1,2-didodecanoylglycerol  (cytosol)
   Genes: ACIM339_RS05895

15. CDP-diacylglycerol synthetase (n-C16:1), EC 2.7.7.41
   CTP + 1,2-dihexadec-9-enoyl-sn-glycerol 3-phosphate <=> PPi + H+ + CDP-1,2-dihexadec-9-enoylglycerol  (cytosol)
   Genes: ACIM339_RS05895

16. CDP-diacylglycerol synthetase (n-C18:1), EC 2.7.7.41
   CTP + 1,2-dioctadec-11-enoyl-sn-glycerol 3-phosphate <=> PPi + H+ + CDP-1,2-dioctadec-11-enoylglycerol  (cytosol)
   Genes: ACIM339_RS05895

17. CDP-diacylglycerol synthetase (n-C16:0), EC 2.7.7.41
   CTP + 1,2-dihexadecanoyl-sn-glycerol 3-phosphate <=> PPi + H+ + CDP-1,2-dihexadecanoylglycerol  (cytosol)
   Genes: ACIM339_RS05895

18. CDP-diacylglycerol synthetase (n-C14:0), EC 2.7.7.41
   CTP + 1,2-ditetradecanoyl-sn-glycerol 3-phosphate <=> PPi + H+ + CDP-1,2-ditetradecanoylglycerol  (cytosol)
   Genes: ACIM339_RS05895

19. Lysophospholipase L1 (2-acylglycerophosphoethanolamine, n-C18:1) (periplasm), EC 3.1.1.5
   H+ + Glycerophosphoethanolamine + octadecenoate => H2O + L-2-Lysophosphatidylethanolamine  (cytosol)

20. Phospholipase A2 (phosphatidylethanolamine, n-C18:0) (periplasm), EC 3.1.1.4
   3 H+ + ocdca + L-2-Lysophosphatidylethanolamine => H2O + phosphatidylethanolamine dioctadecanoyl  (cytosol)

Genes: ACIM339_RS05895, ACIM339_RS04585, ACIM339_RS00605, ACIM339_RS06525